Pathway: Ribosome biogenesis in eukaryotes - Aspergillus oryzae
KEGG pathway aor03008
Organism: Aspergillus oryzae (Eukaryotes > Fungi > Ascomycetes > Eurotiomycetes)
Genes are placed on KEGG's reference pathway by orthology. The organism may not use every step.
Class: Genetic Information Processing > Translation

Genes
* unnamed protein product (AO090023000971): casein kinase II, beta subunit [K03115]
* unnamed protein product (AO090038000436): casein kinase II, beta subunit [K03115]
* unnamed protein product (AO090005000666): casein kinase II, alpha subunit [K03097; EC 2.7.11.1]
* unnamed protein product (AO090020000020): nucleolar RNA-associated protein (NRAP) [K14544]
* AO090038000597: RRP7 superfamily domain-containing protein [K14545]
* unnamed protein product (AO090003001155): predicted protein [K14546]
* unnamed protein product (AO090005001519): WD40 repeat protein [K14548]
* unnamed protein product (AO090011000424): conserved WD40 repeat-containing protein [K14549]
* unnamed protein product (AO090003000462): uncharacterized conserved protein [K14550]
* unnamed protein product (AO090311000002): WD40 repeat protein [K14552]
* unnamed protein product (AO090001000711): WD40 repeat protein [K14553]
* unnamed protein product (AO090124000091): WD repeat protein [K14554]
* unnamed protein product (AO090023000821): WD40-repeat-containing subunit of the 18S rRNA processing complex [K14555]
* unnamed protein product (AO090005000824): WD40-repeat-containing subunit of the 18S rRNA processing complex [K14556]
* unnamed protein product (AO090005001275): HAT (Half-A-TPR) repeat-containing protein [K14557]
* unnamed protein product (AO090102000512): WD40-repeat-containing subunit of the 18S rRNA processing complex [K14558]
* unnamed protein product (AO090672000008): U3 small nucleolar ribonucleoprotein (snoRNP) subunit - Mpp10p [K14559]
* unnamed protein product (AO090011000872): U3 small nucleolar ribonucleoprotein (snoRNP) component [K14560]
* unnamed protein product (AO090012000583): U3 small nucleolar ribonucleoprotein (snoRNP) component [K14561]
* AO090012000434: rRNA methyltransferase NOP1 [K14563; EC 2.1.1.-]
* unnamed protein product (AO090005001291): ribosome biogenesis protein - Nop56p/Sik1p [K14564]
* unnamed protein product (AO090012000796): ribosome biogenesis protein - Nop58p/Nop5p [K14565]
* AO090001000712: small nucleolar ribonucleoprotein SNU13 [K12845]
* unnamed protein product (AO090009000691): pseudouridine synthase [K11131; EC 5.4.99.-]
* unnamed protein product (AO090009000202): H/ACA small nucleolar RNP component GAR1 [K11128]
* unnamed protein product (AO090113000085): predicted nucleic-acid-binding protein, contains PIN domain [K14566]
* unnamed protein product (AO090003000924): uncharacterized conserved protein [K14567]
* unnamed protein product (AO090102000652): predicted protein [K03685; EC 3.1.26.3]
* unnamed protein product (AO090701000223): predicted protein [K03685; EC 3.1.26.3]
* unnamed protein product (AO090020000071): protein required for 18S rRNA maturation and 40S ribosome biogenesis [K14568; EC 2.1.1.260]
* unnamed protein product (AO090026000256): GTP-binding protein AARP2 involved in 40S ribosome biogenesis [K14569]
* unnamed protein product (AO090003000828): predicted P-loop ATPase fused to an acetyltransferase [K14521; EC 2.3.1.-]
* unnamed protein product (AO090023000315): RNA 3'-terminal phosphate cyclase [K11108]
* unnamed protein product (AO090120000111): ribonucleases P/MRP protein subunit [K01164; EC 3.1.26.5]
* unnamed protein product (AO090026000730): predicted protein [K03538; EC 3.1.26.5]
* unnamed protein product (AO090011000531): predicted protein [K14526; EC 3.1.26.5]
* unnamed protein product (AO090701000198): predicted protein [K14528; EC 3.1.26.5]
* unnamed protein product (AO090005000665): protein subunit of nuclear ribonuclease P (RNase P) [K03539; EC 3.1.26.5]
* unnamed protein product (AO090023000229): predicted protein [K14531]
* unnamed protein product (AO090009000422): predicted protein [K14530; EC 3.1.26.5]
* unnamed protein product (AO090005000736): 3'-5' exonuclease [K14570; EC 3.1.-.-]
* unnamed protein product (AO090012000410): 3'-5' exonuclease [K14570; EC 3.1.-.-]
* unnamed protein product (AO090102000515): 5'-3' exonuclease XRN1/KEM1/SEP1 involved in DNA strand exchange and mRNA turnover [K12618; EC 3.1.13.-]
* unnamed protein product (AO090012000503): 5'-3' exonuclease HKE1/RAT1 [K12619; EC 3.1.13.-]
* unnamed protein product (AO090026000495): GTP-binding protein CRFG/NOG1 (ODN superfamily) [K06943]
* unnamed protein product (AO090023000641): nucleolar GTPase [K14537]
* unnamed protein product (AO090038000368): GTPase [K14538]
* unnamed protein product (AO090005001612): nuclear AAA ATPase (VCP subfamily) [K14571]
* unnamed protein product (AO090026000431): AAA ATPase containing von Willebrand factor type A (vWA) domain [K14572]
* unnamed protein product (AO090023000965): nucleolar protein fibrillarin NOP77 (RRM superfamily) [K14573]
* unnamed protein product (AO090102000602): predicted RNA-binding protein Nob1p involved in 26S proteasome assembly [K11883]
* unnamed protein product (AO090026000593): casein kinase (serine/threonine/tyrosine protein kinase) [K14758; EC 2.7.11.1]
* unnamed protein product (AO090003000454): GTPase Ran/TC4/GSP1 (nuclear protein transport pathway), small G protein superfamily [K07936]
* unnamed protein product (AO090005001650): nuclear transport receptor CRM1/MSN5 (importin beta superfamily) [K14290]
* AO090102000150: 60S ribosomal export protein NMD3 [K07562]
* unnamed protein product (AO090003000807): mRNA export factor TAP/MEX67 [K14284]
* unnamed protein product (AO090023000788): predicted protein [K14285]
* unnamed protein product (AO090009000659): translation initiation factor 6 (eIF-6) [K03264]
* unnamed protein product (AO090103000333): predicted exosome subunit [K14574]
* unnamed protein product (AO090120000502): translation elongation factor 2/ribosome biogenesis protein RIA1 and related proteins [K14536; EC 3.6.5.-]
* unnamed protein product (AO090009000595): predicted GTP-binding protein MMR1 [K14539; EC 3.6.1.-]
* unnamed protein product (AO090206000004): AAA+-type ATPase [K14575]
* unnamed protein product (AO090009000705): predicted protein [K18532; EC 2.7.4.3]
* unnamed protein product (AO090026000135): serine/threonine protein kinase involved in cell cycle control [K07178; EC 2.7.11.1]
* unnamed protein product (AO090120000291): serine/threonine protein kinase [K07179; EC 2.7.11.1]
* AO090206r00001: 18S ribosomal RNA [K01979]
* AO090206r00002: 5.8S ribosomal RNA [K01986]
* AO090206r00003: 28S ribosomal RNA [K01982]
